MapMan bin: Photosynthesis > photophosphorylation > chlororespiration > NADH dehydrogenase-like (NDH) complex > electron donor-binding subcomplex E > component NdhS
Species: Avicennia marina
Database: MapMan bin assignment (PLAZA 5.0)
Identifier: 1.1.8.1.5.1
Parent bin: Photosynthesis > photophosphorylation > chlororespiration > NADH dehydrogenase-like (NDH) complex > electron donor-binding subcomplex E

Genes assigned to this bin (1):
- MSTRG.11922
